A KEGG organism pathway
Organism: Limnochorda pilosa (Prokaryotes > Bacteria > other Bacillota > Limnochorda)
The steps and any description are KEGG's general ones. This genome's genes are matched to them by orthology.

Reactions
* di-trans,poly-cis-Undecaprenyl diphosphate => di-trans,poly-cis-Undecaprenyl phosphate. di-trans,poly-cis-Undecaprenyl diphosphate + H2O <=> di-trans,poly-cis-Undecaprenyl phosphate + Orthophosphate (R05627, EC 3.6.1.27). Catalysed by undecaprenyl-diphosphatase: LIP_2548; undecaprenyl-diphosphatase: LIP_0066.
* UDP-N-acetyl-D-glucosamine + di-trans,poly-cis-Undecaprenyl phosphate => N-Acetyl-alpha-D-glucosaminyl-diphospho-ditrans,octacis-undecaprenol. UDP-N-acetyl-D-glucosamine + di-trans,poly-cis-Undecaprenyl phosphate <=> N-Acetyl-alpha-D-glucosaminyl-diphospho-ditrans,octacis-undecaprenol + UMP (R12859, EC 2.7.8.33). Catalysed by UDP-GlcNAc:undecaprenyl-phosphate/decaprenyl-phosphate GlcNAc-1-phosphate transferase: LIP_3095.
* UDP-D-glucose + 1,2-Diacyl-sn-glycerol => beta-Glc-DAG. UDP-D-glucose + 1,2-Diacyl-sn-glycerol <=> UDP + beta-Glc-DAG (R12898, EC 2.4.1.315). Catalysed by processive 1,2-diacylglycerol beta-glucosyltransferase: LIP_2710.
* UDP-D-glucose + beta-Glc-DAG => Glc2-DAG. UDP-D-glucose + beta-Glc-DAG <=> UDP + Glc2-DAG (R12899, EC 2.4.1.315). Catalysed by processive 1,2-diacylglycerol beta-glucosyltransferase: LIP_2710.
* UDP-D-glucose + 1,2-Diacyl-sn-glycerol => alpha-Glc-DAG. UDP-D-glucose + 1,2-Diacyl-sn-glycerol <=> UDP + alpha-Glc-DAG (R12902, EC 2.4.1.337). Catalysed by 1,2-diacylglycerol 3-alpha-glucosyltransferase: LIP_1170.

Other genes on the map
* LIP_2774: transcriptional regulator [K01005; EC 2.7.8.-]

Compounds on the reference map, across all species
UDP-N-acetyl-alpha-D-glucosamine; Choline; D-Alanine; CDP-choline; Phosphatidylglycerol; CDP-glycerol; Choline phosphate; 1,2-Diacyl-sn-glycerol; CDP-ribitol; di-trans,poly-cis-Undecaprenyl diphosphate; UDP-2-acetamido-4-dehydro-2,6-dideoxyglucose; di-trans,poly-cis-Undecaprenyl phosphate; N-Acetyl-beta-D-mannosaminyl-(1->4)-N-acetyl-alpha-D-glucosaminyl-diphospho-ditrans,octacis-undecaprenol; UDP-D-glucose; UDP-D-galactose; UDP-N-acetyl-D-glucosamine; UDP-N-acetyl-D-galactosamine; UDP-N-acetyl-D-mannosamine; beta-GlcNAc-P-undecaprenol; N-Acetyl-alpha-D-glucosaminyl-diphospho-ditrans,octacis-undecaprenol; 4-O-[(2R)-1-Glycerophospho]-N-acetyl-beta-D-mannosaminyl-(1->4)-N-acetyl-alpha-D-glucosaminyl-diphospho-ditrans,octacis-undecaprenol; PolyGroP-WTA; alpha-Glycosylated WTA; Und-PP-GlcNAc-ManNAc-GroP-RboP; PolyRboP-WTA; beta-Glycosylated WTA; (Ala)1 (Glc)1 (GlcNAc)1 (Gro)1 (ManNAc)1 (Rib-ol)2 (*)1 (P)3 (PP-Und)1; (GlcNAc)1 (Gro)2 (ManNAc)1 (P)2 (PP-Und)1; (GlcNAc)1 (Gro)2 (ManNAc)1 (Rib-ol)1 (*)1 (P)3 (PP-Und)1; alpha-O-GlcNAcylated WTA; (Ala)1 (GlcNAc)2 (Gro)2 (ManNAc)1 (Rib-ol)1 (*)1 (P)3 (PP-Und)1; beta-O-GlcNAcylated WTA; (Ala)1 (GlcNAc)2 (Gro)2 (ManNAc)1 (Rib-ol)1 (*)1 (P)3 (PP-Und)1; (GlcNAc)2 (Gro)2 (ManNAc)1 (Rib-ol)1 (*)1 (P)3 (PP-Und)1; (Ala)1 (GlcNAc)2 (Gro)2 (ManNAc)1 (Rib-ol)1 (*)1 (P)3 (PP-Und)1; (Ala)1 (Glc)1 (GlcNAc)1 (Gro)2 (ManNAc)1 (*)1 (P)2 (PP-Und)1; beta-Glc-DAG; Glc2-DAG; GroP-Glc2DAG; Polyglycerolphosphate lipoteichoic acid; (DAG)1 (Glc)2 (GlcNAc)1 (Gro)2 (*)1 (P)2; (Ala)1 (DAG)1 (Glc)2 (GlcNAc)1 (Gro)2 (*)1 (P)2; alpha-Glc-DAG; GalGlc-DAG; GroP-Gal-Glc-DAG; Polyglycerolphosphate lipoteichoic acid; Und-P-Gal; (DAG)1 (Gal)2 (Glc)1 (Gro)2 (*)1 (P)2; (Ala)1 (DAG)1 (Gal)2 (Glc)1 (Gro)2 (*)1 (P)2; UDP-AATGal; (FucNAc4N)1 (PP-Und)1; (FucNAc4N)1 (Glc)1 (PP-Und)1; (FucNAc4N)1 (Glc)1 (Rib-ol)1 (P)1 (PP-Und)1; (FucNAc4N)1 (GalNAc)1 (Glc)1 (Rib-ol)1 (P)1 (PP-Und)1; (FucNAc4N)1 (GalNAc)2 (Glc)1 (Rib-ol)1 (P)1 (PP-Und)1; (Cho)1 (FucNAc4N)1 (GalNAc)2 (Glc)1 (Rib-ol)1 (P)2 (PP-Und)1; (Cho)2 (FucNAc4N)1 (GalNAc)2 (Glc)1 (Rib-ol)1 (P)3 (PP-Und)1; (Cho)4 (FucNAc4N)2 (GalNAc)4 (Glc)2 (Rib-ol)2 (*)1 (P)6 (PP-Und)1; (Cho)4 (DAG)1 (FucNAc4N)2 (GalNAc)4 (Glc)3 (Rib-ol)2 (*)1 (P)6

This pathway is Teichoic acid biosynthesis - Limnochorda pilosa.
KEGG pathway lpil00552
Class: Metabolism > Glycan biosynthesis and metabolism

Teichoic acids (TAs) are a class of cell surface glycopolymers found in the cell wall of Gram-positive bacteria. They are anionic polymers consisting of glycerol phosphate (GroP) or ribitol phosphate (RboP) repeat units linked by phosphodiester bonds. There are two types of teichoic acids: wall teichoic acid (WTA), which is attached to peptidoglycan by a disaccharide linkage unit, and lipoteichoic acid (LTA), which is attached to the plasma membrane by the Glc-DAG anchor. The repat units of both WTA and LTA may further be modified by glycosyl residues and/or D-alanine esters, generating structural variations.

Related pathways
* Glycerolipid metabolism; Terpenoid backbone biosynthesis
